noradrenaline and adrenaline degradation in Pelvetia canaliculata
Subsystem of phaeogem Pelvetia canaliculata, a genome-scale metabolic model of Pelvetia canaliculata. It holds 4 reactions and 4 genes.

- S-adenosyl-L-methionine + (R)-noradrenaline → normetanephrine + S-adenosyl-L-homocysteine + H+ in the cytosol. S-Adenosyl-L-methionine:catechol O-methyltransferase, encoded by (P_canaliculata_contig7143_20674_1 and P_canaliculata_contig13934_5056_1 and P_canaliculata_contig3462_14642_1) or (P_canaliculata_contig3462_14642_1) or (P_canaliculata_contig13934_5056_1) or (P_canaliculata_contig7143_20674_1) or (P_canaliculata_contig50_17702_1).
- S-adenosyl-L-methionine + (R)-adrenaline → metanephrine + S-adenosyl-L-homocysteine + H+ in the cytosol. S-Adenosyl-L-methionine:catechol O-methyltransferase, encoded by (P_canaliculata_contig7143_20674_1 and P_canaliculata_contig13934_5056_1 and P_canaliculata_contig3462_14642_1) or (P_canaliculata_contig3462_14642_1) or (P_canaliculata_contig13934_5056_1) or (P_canaliculata_contig7143_20674_1) or (P_canaliculata_contig50_17702_1).
- S-adenosyl-L-methionine + 3,4-dihydroxyphenylglycol → 3-methoxy-4-hydroxyphenylglycol + S-adenosyl-L-homocysteine + H+ in the cytosol. 3,4-dihydroxyphenylglycol O-methyltransferase, encoded by (P_canaliculata_contig3462_14642_1) or (P_canaliculata_contig13934_5056_1) or (P_canaliculata_contig7143_20674_1) or (P_canaliculata_contig7143_20674_1 and P_canaliculata_contig13934_5056_1 and P_canaliculata_contig3462_14642_1) or (P_canaliculata_contig50_17702_1).
- S-adenosyl-L-methionine + 3,4-dihydroxymandelate → vanillylmandelate + S-adenosyl-L-homocysteine + H+ in the cytosol. 3,4-dihydroxymandelate O-methyltransferase, encoded by (P_canaliculata_contig3462_14642_1) or (P_canaliculata_contig13934_5056_1) or (P_canaliculata_contig7143_20674_1) or (P_canaliculata_contig7143_20674_1 and P_canaliculata_contig13934_5056_1 and P_canaliculata_contig3462_14642_1) or (P_canaliculata_contig50_17702_1).

Genes: P_canaliculata_contig7143_20674_1, P_canaliculata_contig13934_5056_1, P_canaliculata_contig3462_14642_1, P_canaliculata_contig50_17702_1